Organism: Galdieria sulphuraria
Source: MapMan bin assignment (Mercator4 X4, Ensembl Plants 39)

Genes assigned to this bin (1):
- Gasu_19330 (transcription initiation factor TFIID subunit D1)

MapMan bin: RNA biosynthesis > RNA polymerase II-dependent transcription > SAGA transcription co-activator complex > TAF12 component
Identifier: 15.3.5.17
Parent bin: RNA biosynthesis > RNA polymerase II-dependent transcription > SAGA transcription co-activator complex
